RHO GTPase Effectors

Organism: Gallus gallus
Source: Reactome R-GGA-195258

Inferred computationally, by protein orthology, from the curated human pathway; names of forms and residue numbers follow that pathway's proteins.

Evidence (PubMed): 12783890, 19513348, 8617235, 8756646, 18006505, 23444367, 8769096, 10940294, 9535855, 14514689, 23875749, 21351730, 8543060, 12635176, 8107774, 18066052, 24914801, 8571126, 11018042, 12110184, 9368021, 1660188, 9694656, 16431929, 16507994, 17151359, 9199170, 15546864, 10470034, 10975528, 12221077, 10652353, 11804587, 16762923, 24969695, 11162552, 12473120, 8798539, 10072071, 16636067, 8816443, 9988689, 10591629, 24128008, 10753910, 9751706, 12514133, 17244649, 21730051, 10559936, 7559638, 8702756, 12778124, 14595335, 16079795, 12732141, 10924361, 11145705, 23716662, 19737400, 11689693, 11948177, 18237546, 10619026, 16979770

Part of: Signaling by Rho GTPases
Sub-pathways:
- RHO GTPases regulate CFTR trafficking
- RHO GTPases Activate WASPs and WAVEs
- RHO GTPases Activate NADPH Oxidases
- RHO GTPases activate PKNs
- RHO GTPases Activate Formins
- RHO GTPases activate PAKs
- RHO GTPases Activate Rhotekin and Rhophilins
- RHO GTPases Activate ROCKs
- RHO GTPases activate CIT
- RHO GTPases activate KTN1
- RHO GTPases activate IQGAPs

Participating genes (sub-pathways included) (168): ABI1, ABI2, ABL1, ACTG1, ACTG1L, ACTR2, ACTR3, AHCTF1, ARPC1A, ARPC1B, ARPC2, ARPC3, ARPC4, BAIAP2, BIRC5, BUB1, BUB1B, BUB3, CDC42, CENPC, CENPE, CENPF, CENPH, CENPI, CENPK, CENPL, CENPM, CENPN, CENPO, CENPP, CENPQ, CENPS, CENPT, CENPU, CFTR, CIT, CKAP5, CLASP1, CLASP2, CLIP1, CYBA, CYBB, CYFIP1, CYFIP2, DIAPH2, DIAPH3, DSN1, DYL2, DYNC1H1, DYNC1I1, DYNC1I2, DYNC1LI1, DYNC1LI2, DYNLL2, ERCC6L, FMNL1, FMNL2, GOPC, GRB2, INCENPL, IQGAP1, IQGAP2, IQGAP3, ITGB3BP, KIF14, KIF18A, KIF2A, KIF2C, KNL1, KNTC1, KTN1, LIMK1, LOC107049717, LOC121107214, LOC424111, LOC776067, MAD1L1, MAD2L1, MAPK14, MAPK3, MIS12, MKL1, MYH10, MYH11, MYH9, MYL12B, MYL6, MYL9, MYLK, NCF1C, NCF2, NCF4, NCKAP1, NCKAP1L, NCKIPSD, NDC80, NDE1, NDEL1, NF2, NOX1, NOX3, NOXA1, NOXO1, NUDC, NUF2, NUP107, NUP133, NUP160, NUP37, NUP43, NUP85, NUP98, Nsl1/DC31, PAFAH1B1, PAK1, PAK2, PAK3, PDPK1, PFN2, PIK3C3, PIK3R4, PIN1, PKN2, PKN3, PLK1, PPP1CB, PPP1CC, PPP1R12A, PPP1R12B, PPP2CB, PPP2R5A, PPP2R5C, PPP2R5D, PPP2R5E, PRC1, PRKCB, PRKCD, PRKCZ, RAC1, RAC2, RANGAP1, RCC2, RCJMB04_30l16, RHOA, RHOC, RHOG, RHOQ, RHPN1, RHPN2, ROCK1, ROCK2, RPS27, S100F, SEC13, SEH1L, SGO1, SKA1, SKA2P1, SPDL1, SRGAP2, WASF1, WASF2, WASF3, WASL, XPO1, ZW10, ZWILCH, cRhoB